Valine, leucine, and isoleucine metabolism in Atopobium vaginae CMW7778A
Subsystem of AGORA2 Atopobium vaginae CMW7778A, a genome-scale metabolic model of Atopobium vaginae CMW7778A, version 2.01. It holds 5 reactions and 1 gene.

1. Isoleucine Transaminase, EC 2.6.1.42
   2-Oxoglutarate + L-isoleucine <=> 3-methyl-2-oxopentanoate + L-glutamate  (cytosol)
   Genes: HMPREF3232_RS02390

2. 2-oxoisovalerate dehydrogenase (acylating; 3-methyl-2-oxopentanoate), EC 1.2.1.25
   3-methyl-2-oxopentanoate + CoA + NAD+ => 2-methylbutanoyl-CoA(4-) + CO2 + NADH  (cytosol)

3. Leucine Transaminase, EC 2.6.1.42, 2.6.1.6, 2.6.1.67
   2-Oxoglutarate + L-leucine <=> 4-methyl-2-oxopentanoate + L-glutamate  (cytosol)
   Genes: HMPREF3232_RS02390

4. 2-oxoisovalerate dehydrogenase (acylating; 4-methyl-2-oxopentaoate), EC 1.2.1.25
   4-methyl-2-oxopentanoate + CoA + NAD+ <=> CO2 + Isovaleryl-CoA + NADH  (cytosol)

5. Valine Transaminase, EC 2.6.1.42, 2.6.1.6
   2-Oxoglutarate + L-valine <=> 3-methyl-2-oxobutanoate + L-glutamate  (cytosol)
   Genes: HMPREF3232_RS02390